Carbon fixation in photosynthetic organisms - Wolinella succinogenes
KEGG pathway wsu00710
Organism: Wolinella succinogenes (Prokaryotes > Bacteria > Campylobacterota > Wolinella)
The steps and any description are KEGG's general ones. This genome's genes are matched to them by orthology.
Class: Metabolism > Energy metabolism

[CAM (Crassulacean acid metabolism), dark (module M00168, complete in this genome)]
1. Phosphoenolpyruvate + CO2 => Oxaloacetate. Orthophosphate + Oxaloacetate <=> H2O + Phosphoenolpyruvate + CO2 (R00345, EC 4.1.1.31). Catalysed by phosphoenolpyruvate carboxylase: clpA (WS1877).
2. Oxaloacetate => (S)-Malate. (S)-Malate + NAD+ <=> Oxaloacetate + NADH + H+ (R00342, EC 1.1.1.37). Catalysed by malate dehydrogenase: CITH (WS1064).

[Reductive pentose phosphate cycle (Calvin cycle) (module M00165, partly present)]
1. CO2 + D-Ribulose 1,5-bisphosphate => 3-Phospho-D-glycerate. Reaction R00024. No gene is listed for this step.
2. 3-Phospho-D-glycerate => 3-Phospho-D-glyceroyl phosphate. ATP + 3-Phospho-D-glycerate <=> ADP + 3-Phospho-D-glyceroyl phosphate (R01512, EC 2.7.2.3). Catalysed by phosphoglycerate kinase: PGK (WS1030).
3. 3-Phospho-D-glyceroyl phosphate => D-Glyceraldehyde 3-phosphate. D-Glyceraldehyde 3-phosphate + Orthophosphate + NAD+ <=> 3-Phospho-D-glyceroyl phosphate + NADH + H+ (R01061, EC 1.2.1.12). Catalysed by glyceraldehyde 3-phosphate dehydrogenase (phosphorylating): GAPA (WS0345), GAP_2 (WS1026).
4. D-Glyceraldehyde 3-phosphate <=> Glycerone phosphate (R01015, EC 5.3.1.1). Catalysed by triosephosphate isomerase (TIM): TPIA (WS0424).
5. D-Glyceraldehyde 3-phosphate + Glycerone phosphate => D-Fructose 1,6-bisphosphate. D-Fructose 1,6-bisphosphate <=> Glycerone phosphate + D-Glyceraldehyde 3-phosphate (R01068, EC 4.1.2.13). Catalysed by fructose-bisphosphate aldolase, class II: WS1280.
6. D-Fructose 1,6-bisphosphate => D-Fructose 6-phosphate. D-Fructose 1,6-bisphosphate + H2O <=> D-Fructose 6-phosphate + Orthophosphate (R00762, EC 3.1.3.11). Catalysed by fructose-1,6-bisphosphatase I: FBP (WS0218).
7. D-Fructose 6-phosphate + D-Glyceraldehyde 3-phosphate <=> D-Erythrose 4-phosphate + D-Xylulose 5-phosphate (R01067, EC 2.2.1.1). Catalysed by transketolase: WS0561.
8. D-Erythrose 4-phosphate + Glycerone phosphate => Sedoheptulose 1,7-bisphosphate. Sedoheptulose 1,7-bisphosphate <=> Glycerone phosphate + D-Erythrose 4-phosphate (R01829, EC 4.1.2.13). Catalysed by fructose-bisphosphate aldolase, class II: WS1280.
9. From the product of step 7: D-Erythrose 4-phosphate + D-Fructose 6-phosphate => Sedoheptulose 7-phosphate + D-Glyceraldehyde 3-phosphate. Sedoheptulose 7-phosphate + D-Glyceraldehyde 3-phosphate <=> D-Erythrose 4-phosphate + D-Fructose 6-phosphate (R08575, EC 2.2.1.2). Catalysed by transaldolase: WS2080.
10. From the product of step 8: Sedoheptulose 1,7-bisphosphate => Sedoheptulose 7-phosphate. Reaction R01845. No gene is listed for this step.
11. Sedoheptulose 7-phosphate + D-Glyceraldehyde 3-phosphate <=> D-Ribose 5-phosphate + D-Xylulose 5-phosphate (R01641, EC 2.2.1.1). Catalysed by transketolase: WS0561.
12. D-Ribose 5-phosphate <=> D-Ribulose 5-phosphate (R01056, EC 5.3.1.6). Catalysed by ribose 5-phosphate isomerase B: lacA (WS1348).
13. From the product of step 11: D-Xylulose 5-phosphate => D-Ribulose 5-phosphate. D-Ribulose 5-phosphate <=> D-Xylulose 5-phosphate (R01529, EC 5.1.3.1). Catalysed by ribulose-phosphate 3-epimerase: REP (WS0219).
14. D-Ribulose 5-phosphate => D-Ribulose 1,5-bisphosphate. Reaction R01523. No gene is listed for this step.

[Further reactions]
* (S)-Malate <=> Pyruvate + CO2. (S)-Malate + NADP+ <=> Pyruvate + CO2 + NADPH + H+ (R00216, EC 1.1.1.40). Catalysed by malate dehydrogenase (oxaloacetate-decarboxylating)(NADP+): WS0171.

[Compounds on the reference map, across all species]
H2O; CO2; Pyruvate; Oxaloacetate; L-Alanine; L-Aspartate; Phosphoenolpyruvate; D-Fructose 6-phosphate; Glycerone phosphate; D-Ribose 5-phosphate; D-Glyceraldehyde 3-phosphate; (S)-Malate; 3-Phospho-D-glycerate; D-Ribulose 5-phosphate; D-Xylulose 5-phosphate; 3-Phospho-D-glyceroyl phosphate; D-Erythrose 4-phosphate; D-Fructose 1,6-bisphosphate; Sedoheptulose 1,7-bisphosphate; D-Ribulose 1,5-bisphosphate; Sedoheptulose 7-phosphate

[Modules complete in this genome]
* CAM (Crassulacean acid metabolism), dark (M00168)

[Related pathways]
* Glycolysis / Gluconeogenesis; Phenylalanine, tyrosine and tryptophan biosynthesis; Glyoxylate and dicarboxylate metabolism; Other carbon fixation pathways
